Pathway: Aminoacyl-tRNA biosynthesis - Klebsiella aerogenes KCTC 2190
KEGG pathway eae00970
Organism: Klebsiella aerogenes KCTC 2190 (Prokaryotes > Bacteria > Enterobacteria > Klebsiella)
Genes are placed on KEGG's reference pathway by orthology. The organism may not use every step.
Class: Genetic Information Processing > Translation

Reactions
- L-Tyrosine => L-Tyrosyl-tRNA(Tyr). ATP + L-Tyrosine + tRNA(Tyr) <=> AMP + Diphosphate + L-Tyrosyl-tRNA(Tyr) (R02918, EC 6.1.1.1). Catalysed by tyrosyl-tRNA synthetase: EAE_17895.
- L-Alanine => L-Alanyl-tRNA. ATP + L-Alanine + tRNA(Ala) <=> AMP + Diphosphate + L-Alanyl-tRNA (R03038, EC 6.1.1.7). Catalysed by alanyl-tRNA synthetase: alaS (EAE_01510), EAE_10905.
- L-Arginine => L-Arginyl-tRNA(Arg). ATP + L-Arginine + tRNA(Arg) <=> AMP + Diphosphate + L-Arginyl-tRNA(Arg) (R03646, EC 6.1.1.19). Catalysed by arginyl-tRNA synthetase: argS (EAE_22915).
- L-Asparagine => L-Asparaginyl-tRNA(Asn). ATP + L-Asparagine + tRNA(Asn) <=> AMP + Diphosphate + L-Asparaginyl-tRNA(Asn) (R03648, EC 6.1.1.22). Catalysed by asparaginyl-tRNA synthetase: asnC (EAE_15250).
- L-Cysteine => L-Cysteinyl-tRNA(Cys). ATP + L-Cysteine + tRNA(Cys) <=> AMP + Diphosphate + L-Cysteinyl-tRNA(Cys) (R03650, EC 6.1.1.16). Catalysed by cysteinyl-tRNA synthetase: cysS (EAE_13135).
- L-Glutamine => Glutaminyl-tRNA. ATP + L-Glutamine + tRNA(Gln) <=> AMP + Diphosphate + Glutaminyl-tRNA (R03652, EC 6.1.1.18). Catalysed by glutaminyl-tRNA synthetase: EAE_14000.
- Glycine => Glycyl-tRNA(Gly). ATP + Glycine + tRNA(Gly) <=> AMP + Diphosphate + Glycyl-tRNA(Gly) (R03654, EC 6.1.1.14). Catalysed by glycyl-tRNA synthetase alpha chain: glyQ (EAE_06095); glycyl-tRNA synthetase beta chain: glyS (EAE_06090).
- L-Histidine => L-Histidyl-tRNA(His). ATP + L-Histidine + tRNA(His) <=> AMP + Diphosphate + L-Histidyl-tRNA(His) (R03655, EC 6.1.1.21). Catalysed by histidyl-tRNA synthetase: hisS (EAE_00705), EAE_02565, EAE_02570.
- L-Isoleucine => L-Isoleucyl-tRNA(Ile). ATP + L-Isoleucine + tRNA(Ile) <=> AMP + Diphosphate + L-Isoleucyl-tRNA(Ile) (R03656, EC 6.1.1.5). Catalysed by isoleucyl-tRNA synthetase: ileS (EAE_10845).
- L-Leucine => L-Leucyl-tRNA. ATP + L-Leucine + tRNA(Leu) <=> AMP + Diphosphate + L-Leucyl-tRNA (R03657, EC 6.1.1.4). Catalysed by leucyl-tRNA synthetase: leuS (EAE_13895).
- L-Lysine => L-Lysyl-tRNA. ATP + L-Lysine + tRNA(Lys) <=> AMP + Diphosphate + L-Lysyl-tRNA (R03658, EC 6.1.1.6). Catalysed by lysyl-tRNA synthetase, class II: lysS (EAE_02795), EAE_13260.
- L-Methionine => L-Methionyl-tRNA. ATP + L-Methionine + tRNA(Met) <=> AMP + Diphosphate + L-Methionyl-tRNA (R03659, EC 6.1.1.10). Catalysed by methionyl-tRNA synthetase: metG (EAE_23755).
- L-Methionyl-tRNA + 10-Formyltetrahydrofolate <=> Tetrahydrofolate + N-Formylmethionyl-tRNA (R03940, EC 2.1.2.9). Catalysed by methionyl-tRNA formyltransferase: fmt (EAE_04790).
- L-Phenylalanine => L-Phenylalanyl-tRNA(Phe). ATP + L-Phenylalanine + tRNA(Phe) <=> AMP + Diphosphate + L-Phenylalanyl-tRNA(Phe) (R03660, EC 6.1.1.20). Catalysed by phenylalanyl-tRNA synthetase alpha chain: pheS (EAE_16995); phenylalanyl-tRNA synthetase beta chain: pheT (EAE_17000).
- L-Proline => L-Prolyl-tRNA(Pro). ATP + L-Proline + tRNA(Pro) <=> AMP + Diphosphate + L-Prolyl-tRNA(Pro) (R03661, EC 6.1.1.15). Catalysed by prolyl-tRNA synthetase: EAE_11770.
- L-Serine => L-Seryl-tRNA(Ser). ATP + L-Serine + tRNA(Ser) <=> AMP + Diphosphate + L-Seryl-tRNA(Ser) (R03662, EC 6.1.1.11). Catalysed by seryl-tRNA synthetase: EAE_15090.
- L-Threonine => L-Threonyl-tRNA(Thr). ATP + L-Threonine + tRNA(Thr) <=> AMP + Diphosphate + L-Threonyl-tRNA(Thr) (R03663, EC 6.1.1.3). Catalysed by threonyl-tRNA synthetase: thrS (EAE_16975).
- L-Tryptophan => L-Tryptophanyl-tRNA(Trp). ATP + L-Tryptophan + tRNA(Trp) <=> AMP + Diphosphate + L-Tryptophanyl-tRNA(Trp) (R03664, EC 6.1.1.2). Catalysed by tryptophanyl-tRNA synthetase: EAE_05135, EAE_10035.
- L-Valine => L-Valyl-tRNA(Val). ATP + L-Valine + tRNA(Val) <=> AMP + Diphosphate + L-Valyl-tRNA(Val) (R03665, EC 6.1.1.9). Catalysed by valyl-tRNA synthetase: valS (EAE_09755).
- L-Aspartate => L-Aspartyl-tRNA(Asp). tRNA(Asp) + L-Aspartate + ATP <=> L-Aspartyl-tRNA(Asp) + Diphosphate + AMP (R05577, EC 6.1.1.12). Catalysed by aspartyl-tRNA synthetase: aspS (EAE_22875).
- L-Glutamate => L-Glutamyl-tRNA(Glu). tRNA(Glu) + L-Glutamate + ATP <=> L-Glutamyl-tRNA(Glu) + Diphosphate + AMP (R05578, EC 6.1.1.17). Catalysed by glutamyl-tRNA synthetase: gltX (EAE_00320).
- L-Serine => L-Seryl-tRNA(Sec). ATP + L-Serine + tRNA(Sec) <=> AMP + Diphosphate + L-Seryl-tRNA(Sec) (R08218, EC 6.1.1.11). Catalysed by seryl-tRNA synthetase: EAE_15090.
- L-Seryl-tRNA(Sec) => L-Selenocysteinyl-tRNA(Sec). L-Seryl-tRNA(Sec) + Selenophosphoric acid <=> L-Selenocysteinyl-tRNA(Sec) + Orthophosphate (R08219, EC 2.9.1.1). Catalysed by L-seryl-tRNA(Ser) seleniumtransferase: EAE_06180, EAE_09640.

Other genes on the map
- EAE_t24802: tRNA-Ala [K14218]
- EAE_t24804: tRNA-Ala [K14218]
- EAE_t24852: tRNA-Ala [K14218]
- EAE_t24868: tRNA-Ala [K14218]
- EAE_t24900: tRNA-Ala [K14218]
- EAE_t24816: tRNA-Arg [K14219]
- EAE_t24818: tRNA-Arg [K14219]
- EAE_t24820: tRNA-Arg [K14219]
- EAE_t24822: tRNA-Arg [K14219]
- EAE_t24858: tRNA-Arg [K14219]
- EAE_t24908: tRNA-Arg [K14219]
- EAE_t24968: tRNA-Arg [K14219]
- EAE_t24958: tRNA-Asn [K14220]
- EAE_t24960: tRNA-Asn [K14220]
- EAE_t24962: tRNA-Asn [K14220]
- EAE_t24964: tRNA-Asn [K14220]
- EAE_t24854: tRNA-Asp [K14221]
- EAE_t24902: tRNA-Asp [K14221]
- EAE_t24904: tRNA-Asp [K14221]
- EAE_t24952: tRNA-Cys [K14222]
- EAE_t24910: tRNA-Gln [K14223]
- EAE_t24912: tRNA-Gln [K14223]
- EAE_t24916: tRNA-Gln [K14223]
- EAE_t24918: tRNA-Gln [K14223]
- EAE_t24814: tRNA-Glu [K14224]
- EAE_t24848: tRNA-Glu [K14224]
- EAE_t24878: tRNA-Glu [K14224]
- EAE_t24890: tRNA-Glu [K14224]
- EAE_t24832: tRNA-Gly [K14225]
- EAE_t24874: tRNA-Gly [K14225]
- EAE_t24882: tRNA-Gly [K14225]
- EAE_t24884: tRNA-Gly [K14225]
- EAE_t24886: tRNA-Gly [K14225]
- EAE_t24954: tRNA-Gly [K14225]
- EAE_t24860: tRNA-His [K14226]
- EAE_t24850: tRNA-Ile [K14227]
- EAE_t24866: tRNA-Ile [K14227]
- EAE_t24898: tRNA-Ile [K14227]
- EAE_t24840: tRNA-Leu [K14228]
- EAE_t24862: tRNA-Leu [K14228]
- EAE_t24888: tRNA-Leu [K14228]
- EAE_t24892: tRNA-Leu [K14228]
- EAE_t24894: tRNA-Leu [K14228]
- EAE_t24896: tRNA-Leu [K14228]
- EAE_t24920: tRNA-Leu [K14228]
- EAE_t24950: tRNA-Leu [K14228]
- EAE_t24812: tRNA-Lys [K14229]
- EAE_t24924: tRNA-Lys [K14229]
- EAE_t24928: tRNA-Lys [K14229]
- EAE_t24930: tRNA-Lys [K14229]
- EAE_t24932: tRNA-Lys [K14229]
- EAE_t24826: tRNA-Met [K14230]
- EAE_t24828: tRNA-Met [K14230]
- EAE_t24830: tRNA-Met [K14230]
- EAE_t24836: tRNA-Met [K14230]
- EAE_t24838: tRNA-Met [K14230]
- EAE_t24914: tRNA-Met [K14230]
- EAE_t24922: tRNA-Met [K14230]
- EAE_t24834: tRNA-Phe [K14231]
- EAE_t24880: tRNA-Phe [K14231]
- EAE_t24844: tRNA-Pro [K14232]
- EAE_t24864: tRNA-Pro [K14232]
- EAE_t24966: tRNA-Pro [K14232]
- EAE_t24824: tRNA-Ser [K14233]
- EAE_t24934: tRNA-Ser [K14233]
- EAE_t24936: tRNA-Ser [K14233]
- EAE_t24938: tRNA-Ser [K14233]
- EAE_t24956: tRNA-Ser [K14233]
- EAE_t24842: tRNA-Thr [K14234]
- EAE_t24870: tRNA-Thr [K14234]
- EAE_t24876: tRNA-Thr [K14234]
- EAE_t24906: tRNA-Thr [K14234]
- EAE_t24856: tRNA-Trp [K14235]
- EAE_t24872: tRNA-Tyr [K14236]
- EAE_t24940: tRNA-Tyr [K14236]
- EAE_t24942: tRNA-Tyr [K14236]
- EAE_t24806: tRNA-Val [K14237]
- EAE_t24808: tRNA-Val [K14237]
- EAE_t24810: tRNA-Val [K14237]
- EAE_t24926: tRNA-Val [K14237]
- EAE_t24944: tRNA-Val [K14237]
- EAE_t24946: tRNA-Val [K14237]
- EAE_t24948: tRNA-Val [K14237]
- EAE_t24846: tRNA-Sec [K14238]
